One subsystem of Path2Models BMID000000142770, a genome-scale metabolic model of Francisella cf. novicida (strain Fx1): 1 reaction and 4 genes.
The model assigns no subsystems; reactions are grouped by the KEGG pathway of their KEGG reaction, so a group may be only a fragment of its pathway. Arrows are two-way because the pipeline did not curate directions.

reaction | equation | compartment | EC | gene rule | PMID
Acetyl-CoA:carbon-dioxide ligase (ADP-forming) | H(+) + malonyl-CoA(5-) + ADP + phosphate <-> acetyl-CoA(4-) + ATP + bicarbonate | intracellular | 6.4.1.2 | FNFX1_0278 or FNFX1_0553 or FNFX1_0554 or FNFX1_1537 | -

Subsystem: Aflatoxin biosynthesis